Iron-sulfur cluster biosynthesis in Pseudoteredinibacter isoporae

Class: Cofactor biosynthesis. Proteins placed by automatic annotation (unreviewed entries).

Member: cysteine desulfurase (EC 2.8.1.7). Genes: iscS (HNR48_003458, A0A7X0MWY4)
  (sulfur carrier)-H + L-cysteine = (sulfur carrier)-SH + L-alanine [RHEA:43892]
